# Arginine and proline metabolism - Candidatus Johnevansia muelleri
KEGG pathway eme00330
Organism: Candidatus Johnevansia muelleri (Prokaryotes > Bacteria > other Gammaproteobacteria > Johnevansia)
The steps and any description are KEGG's general ones. This genome's genes are matched to them by orthology.
Class: Metabolism > Amino acid metabolism

[Proline degradation, proline => glutamate (module M00970, complete in this genome)]
1) L-Proline => (S)-1-Pyrroline-5-carboxylate. L-Proline + Quinone <=> (S)-1-Pyrroline-5-carboxylate + Hydroquinone (R01253, EC 1.5.5.2). Catalysed by RHH-type transcriptional regulator, proline utilization regulon repressor / proline dehydrogenase / delta 1-pyrroline-5-carboxylate dehydrogenase: putA (CEM_175).
2) (S)-1-Pyrroline-5-carboxylate <=> L-Glutamate 5-semialdehyde. L-Glutamate 5-semialdehyde <=> (S)-1-Pyrroline-5-carboxylate + H2O (R03314). Non-enzymatic.
3) L-Glutamate 5-semialdehyde => L-Glutamate. L-Glutamate 5-semialdehyde + NADP+ + H2O <=> L-Glutamate + NADPH + H+ (R13148, EC 1.2.1.88). Catalysed by RHH-type transcriptional regulator, proline utilization regulon repressor / proline dehydrogenase / delta 1-pyrroline-5-carboxylate dehydrogenase: putA.

[Further reactions]
* L-Glutamate 5-semialdehyde => L-Glutamate. L-Glutamate 5-semialdehyde + NAD+ + H2O <=> L-Glutamate + NADH + H+ (R00245, EC 1.2.1.88). Catalysed by RHH-type transcriptional regulator, proline utilization regulon repressor / proline dehydrogenase / delta 1-pyrroline-5-carboxylate dehydrogenase: putA.
* (S)-1-Pyrroline-5-carboxylate => L-Glutamate. (S)-1-Pyrroline-5-carboxylate + NAD+ + 2 H2O <=> L-Glutamate + NADH + H+ (R00707, EC 1.2.1.88). Catalysed by RHH-type transcriptional regulator, proline utilization regulon repressor / proline dehydrogenase / delta 1-pyrroline-5-carboxylate dehydrogenase: putA.
* L-4-Hydroxyglutamate semialdehyde => L-erythro-4-Hydroxyglutamate. L-erythro-4-Hydroxyglutamate + NADH + H+ <=> L-4-Hydroxyglutamate semialdehyde + NAD+ + H2O (R05051, EC 1.2.1.88). Catalysed by RHH-type transcriptional regulator, proline utilization regulon repressor / proline dehydrogenase / delta 1-pyrroline-5-carboxylate dehydrogenase: putA.
* L-1-Pyrroline-3-hydroxy-5-carboxylate => L-erythro-4-Hydroxyglutamate. L-1-Pyrroline-3-hydroxy-5-carboxylate + NAD+ + 2 H2O <=> L-erythro-4-Hydroxyglutamate + NADH + H+ (R04444, EC 1.2.1.88). Catalysed by RHH-type transcriptional regulator, proline utilization regulon repressor / proline dehydrogenase / delta 1-pyrroline-5-carboxylate dehydrogenase: putA.
* L-1-Pyrroline-3-hydroxy-5-carboxylate => L-erythro-4-Hydroxyglutamate. L-1-Pyrroline-3-hydroxy-5-carboxylate + NADP+ + 2 H2O <=> L-erythro-4-Hydroxyglutamate + NADPH + H+ (R04445, EC 1.2.1.88). Catalysed by RHH-type transcriptional regulator, proline utilization regulon repressor / proline dehydrogenase / delta 1-pyrroline-5-carboxylate dehydrogenase: putA.

[Modules complete in this genome]
* Proline degradation, proline => glutamate (M00970)
